Thiamine diphosphate biosynthesis in Brochothrix thermosphacta

Class: Cofactor biosynthesis. Proteins placed by automatic annotation (unreviewed entries).

Sub-pathway: 4-methyl-5-(2-phosphoethyl)-thiazole from 5-(2-hydroxyethyl)-4-methylthiazole
Step 1 of 1: hydroxyethylthiazole kinase (EC 2.7.1.50). Genes: thiM (CNY62_04965, A0A1D2LNX8), CNY62_09140 (A0A1D2LY53)
  5-(2-hydroxyethyl)-4-methylthiazole + ATP = 4-methyl-5-(2-phosphooxyethyl)-thiazole + ADP + H(+) [RHEA:24212]

Sub-pathway: thiamine phosphate from 4-amino-2-methyl-5-diphosphomethylpyrimidine and 4-methyl-5-(2-phosphoethyl)-thiazole
Step 1 of 1: thiamine phosphate synthase (EC 2.5.1.3). Genes: thiE (CNY62_04955, A0A291BX92)
  4-methyl-5-(2-phosphooxyethyl)-thiazole + 4-amino-2-methyl-5-(diphosphooxymethyl)pyrimidine + H(+) = thiamine phosphate + diphosphate [RHEA:22328]
  2-(2-carboxy-4-methylthiazol-5-yl)ethyl phosphate + 4-amino-2-methyl-5-(diphosphooxymethyl)pyrimidine + 2 H(+) = thiamine phosphate + CO2 + diphosphate [RHEA:47848]
  2-[(2R,5Z)-2-carboxy-4-methylthiazol-5(2H)-ylidene]ethyl phosphate + 4-amino-2-methyl-5-(diphosphooxymethyl)pyrimidine + 2 H(+) = thiamine phosphate + CO2 + diphosphate [RHEA:47844]

Not placed at a step:
Member: tRNA uracil 4-sulfurtransferase (EC 2.8.1.4). Genes: thiI (CNY62_09265, A0A291C0Z4)
  [ThiI sulfur-carrier protein]-S-sulfanyl-L-cysteine + a uridine in tRNA + 2 reduced [2Fe-2S]-[ferredoxin] + ATP + H(+) = [ThiI sulfur-carrier protein]-L-cysteine + a 4-thiouridine in tRNA + 2 oxidized [2Fe-2S]-[ferredoxin] + AMP + diphosphate [RHEA:24176]
  [ThiS sulfur-carrier protein]-C-terminal Gly-Gly-AMP + S-sulfanyl-L-cysteinyl-[cysteine desulfurase] + AH2 = [ThiS sulfur-carrier protein]-C-terminal-Gly-aminoethanethioate + L-cysteinyl-[cysteine desulfurase] + A + AMP + 2 H(+) [RHEA:43340]
Member: aminopyrimidine aminohydrolase (EC 3.5.99.2). Genes: tenA (CNY62_04410, A0A1D2LU65)
  4-amino-5-aminomethyl-2-methylpyrimidine + H2O = 4-amino-5-hydroxymethyl-2-methylpyrimidine + NH4(+) [RHEA:31799]
  thiamine + H2O = 5-(2-hydroxyethyl)-4-methylthiazole + 4-amino-5-hydroxymethyl-2-methylpyrimidine + H(+) [RHEA:17509]
